A KEGG organism pathway
Organism: Ammonicoccus fulvus (Prokaryotes > Bacteria > Actinomycetota > Ammonicoccus)
Derived from the reference map by orthology, which does not show that the pathway is active here.

[Reactions]
Benzene => Phenol. Benzene + Oxygen + NADH + H+ <=> Phenol + NAD+ + H2O (R10042, EC 1.14.13.244). Catalysed by phenol/toluene 2-monooxygenase (NADH) P3/A3: AADG42_08645; phenol/toluene 2-monooxygenase (NADH) P1/A1: AADG42_08655; phenol/toluene 2-monooxygenase (NADH) P2/A2: AADG42_08650; phenol/toluene 2-monooxygenase (NADH) P4/A4: AADG42_08640.
Phenol => Catechol. Phenol + Oxygen + NADH + H+ <=> Catechol + NAD+ + H2O (R10043, EC 1.14.13.244). Catalysed by phenol/toluene 2-monooxygenase (NADH) P3/A3: AADG42_08645; phenol/toluene 2-monooxygenase (NADH) P1/A1: AADG42_08655; phenol/toluene 2-monooxygenase (NADH) P2/A2: AADG42_08650; phenol/toluene 2-monooxygenase (NADH) P4/A4: AADG42_08640.
Cyclohexane-1-carboxylate => trans-4-Hydroxycyclohexanecarboxylate. Cyclohexane-1-carboxylate + 2 Reduced ferredoxin + Oxygen + 2 H+ <=> trans-4-Hydroxycyclohexanecarboxylate + 2 Oxidized ferredoxin + H2O (R13327, EC 1.14.15.40). Catalysed by 3-phenylpropionate/trans-cinnamate dioxygenase ferredoxin reductase component: AADG42_02125, AADG42_07155.
2-Hydroxymuconate semialdehyde => 2-Hydroxy-2,4-pentadienoate. 2-Hydroxy-2,4-pentadienoate + Formate <=> 2-Hydroxymuconate semialdehyde + H2O (R02604, EC 3.7.1.9). Catalysed by 2-hydroxymuconate-semialdehyde hydrolase: AADG42_19105.
2-Hydroxy-2,4-pentadienoate => 4-Hydroxy-2-oxopentanoate. 2-Hydroxy-2,4-pentadienoate + H2O <=> 4-Hydroxy-2-oxopentanoate (R02601, EC 4.2.1.80). Catalysed by 2-keto-4-pentenoate hydratase: AADG42_07590; 2-oxopent-4-enoate/cis-2-oxohex-4-enoate hydratase: AADG42_17625.
4-Hydroxy-2-oxopentanoate => Acetaldehyde + Pyruvate. Acetaldehyde + Pyruvate <=> 4-Hydroxy-2-oxopentanoate (R00750, EC 4.1.3.39). Catalysed by 4-hydroxy 2-oxovalerate aldolase: dmpG (AADG42_07580).
Acetaldehyde <=> Acetyl-CoA. Acetaldehyde + CoA + NAD+ <=> Acetyl-CoA + NADH + H+ (R00228, EC 1.2.1.10). Catalysed by acetaldehyde dehydrogenase: AADG42_07585.
2-Hydroxymuconate semialdehyde => 2-Hydroxymuconate. 2-Hydroxymuconate semialdehyde + NAD+ + H2O <=> 2-Hydroxymuconate + NADH + H+ (R02762, EC 1.2.1.85). Catalysed by aminomuconate-semialdehyde/2-hydroxymuconate-6-semialdehyde dehydrogenase: AADG42_07505.
gamma-Oxalocrotonate => 2-Hydroxy-2,4-pentadienoate. gamma-Oxalocrotonate <=> 2-Hydroxy-2,4-pentadienoate + CO2 (R02602, EC 4.1.1.77). Catalysed by 2-oxo-3-hexenedioate decarboxylase: AADG42_07500.
2-Maleylacetate => 3-Oxoadipate. 3-Oxoadipate + NAD+ <=> 2-Maleylacetate + NADH + H+ (R02988, EC 1.3.1.32). Catalysed by maleylacetate reductase: AADG42_18355.
3-Oxoadipyl-CoA => Succinyl-CoA + Acetyl-CoA. Succinyl-CoA + Acetyl-CoA <=> CoA + 3-Oxoadipyl-CoA (R00829, EC 2.3.1.16). Catalysed by acetyl-CoA acyltransferase: AADG42_00625.
2-Maleylacetate => 3-Oxoadipate. 3-Oxoadipate + NADP+ <=> 2-Maleylacetate + NADPH + H+ (R02989, EC 1.3.1.32). Catalysed by maleylacetate reductase: AADG42_18355.
2-Carboxy-2,5-dihydro-5-oxofuran-2-acetate <=> 2-Oxo-2,3-dihydrofuran-5-acetate. 2-Carboxy-2,5-dihydro-5-oxofuran-2-acetate <=> 2-Oxo-2,3-dihydrofuran-5-acetate + CO2 (R03470, EC 4.1.1.44). Catalysed by 4-carboxymuconolactone decarboxylase: AADG42_01620, AADG42_01675.
Parapyruvate => Pyruvate. Parapyruvate <=> 2 Pyruvate (R00008, EC 4.1.3.17). Catalysed by 4-hydroxy-4-methyl-2-oxoglutarate aldolase: AADG42_01600, AADG42_09365.
4-Hydroxybenzoate <=> 3,4-Dihydroxybenzoate. 4-Hydroxybenzoate + Oxygen + NADPH + H+ <=> 3,4-Dihydroxybenzoate + NADP+ + H2O (R01298, EC 1.14.13.2). Catalysed by p-hydroxybenzoate 3-monooxygenase: AADG42_01295, AADG42_04380, AADG42_06135.
3-Oxopimeloyl-CoA => Glutaryl-CoA. 3-Oxopimeloyl-CoA + CoA <=> Glutaryl-CoA + Acetyl-CoA (R05586, EC 2.3.1.16). Catalysed by acetyl-CoA acyltransferase: AADG42_00625.
Glutaryl-CoA => Crotonoyl-CoA. Glutaryl-CoA + Electron-transferring flavoprotein <=> Crotonoyl-CoA + Reduced electron-transferring flavoprotein + CO2 (R02488, EC 1.3.8.6). Catalysed by glutaryl-CoA dehydrogenase: AADG42_16800.
(S)-3-Hydroxybutanoyl-CoA => Acetoacetyl-CoA. (S)-3-Hydroxybutanoyl-CoA + NADP+ <=> Acetoacetyl-CoA + NADPH + H+ (R01976, EC 1.1.1.157). Catalysed by 3-hydroxybutyryl-CoA dehydrogenase: AADG42_08620.
Acetoacetyl-CoA => Acetyl-CoA. 2 Acetyl-CoA <=> CoA + Acetoacetyl-CoA (R00238, EC 2.3.1.16, 2.3.1.9). Catalysed by acetyl-CoA C-acetyltransferase: AADG42_01625, AADG42_08690, AADG42_13455, AADG42_18930; acetyl-CoA acyltransferase: AADG42_00625.
Glutaconyl-1-CoA => Crotonoyl-CoA. Glutaconyl-1-CoA <=> Crotonoyl-CoA + CO2 (R03028, EC 1.3.8.6, 7.2.4.5). Catalysed by carboxybiotin decarboxylase: AADG42_10630; glutaconyl-CoA/methylmalonyl-CoA decarboxylase subunit gamma: AADG42_10625.
3-Carboxy-2-hydroxymuconate semialdehyde => 2-Hydroxymuconate semialdehyde. 2-Hydroxymuconate semialdehyde + CO2 <=> 3-Carboxy-2-hydroxymuconate semialdehyde (R02763, EC 4.1.1.-). Catalysed by HCOMODA/2-hydroxy-3-carboxy-muconic semialdehyde decarboxylase: AADG42_05525.
2-Hydroxy-2-hydropyrone-4,6-dicarboxylate => 2-Pyrone-4,6-dicarboxylate. 2-Hydroxy-2-hydropyrone-4,6-dicarboxylate + NAD+ <=> 2-Pyrone-4,6-dicarboxylate + NADH + H+ (R04278, EC 1.1.1.312). Catalysed by 2-hydroxy-4-carboxymuconate semialdehyde hemiacetal dehydrogenase: AADG42_05975.
(1E)-4-Oxobut-1-ene-1,2,4-tricarboxylate => 4-Carboxy-4-hydroxy-2-oxoadipate. 4-Carboxy-4-hydroxy-2-oxoadipate <=> (1E)-4-Oxobut-1-ene-1,2,4-tricarboxylate + H2O (R04478, EC 4.2.1.83). Catalysed by 4-oxalmesaconate hydratase: AADG42_01575.
4-Carboxy-4-hydroxy-2-oxoadipate <=> Oxaloacetate + Pyruvate (R00350, EC 4.1.3.17). Catalysed by 4-hydroxy-4-methyl-2-oxoglutarate aldolase: AADG42_01600, AADG42_09365.
2-Hydroxy-2-hydropyrone-4,6-dicarboxylate => 2-Pyrone-4,6-dicarboxylate. 2-Hydroxy-2-hydropyrone-4,6-dicarboxylate + NADP+ <=> 2-Pyrone-4,6-dicarboxylate + NADPH + H+ (R04279, EC 1.1.1.312). Catalysed by 2-hydroxy-4-carboxymuconate semialdehyde hemiacetal dehydrogenase: AADG42_05975.
Benzoate => (1R,6S)-1,6-Dihydroxycyclohexa-2,4-diene-1-carboxylate. Benzoate + NADH + H+ + Oxygen <=> (1R,6S)-1,6-Dihydroxycyclohexa-2,4-diene-1-carboxylate + NAD+ (R05621, EC 1.14.12.10). Catalysed by benzoate/toluate 1,2-dioxygenase subunit alpha: benA (AADG42_03445); benzoate/toluate 1,2-dioxygenase subunit beta: benB (AADG42_03450).
Benzoate => (1R,6S)-1,6-Dihydroxycyclohexa-2,4-diene-1-carboxylate. Benzoate + NADPH + H+ + Oxygen <=> (1R,6S)-1,6-Dihydroxycyclohexa-2,4-diene-1-carboxylate + NADP+ (R05622, EC 1.14.12.10). Catalysed by benzoate/toluate 1,2-dioxygenase subunit alpha: benA; benzoate/toluate 1,2-dioxygenase subunit beta: benB.

[Other genes on the map]
AADG42_01635: 3-oxoacid CoA-transferase subunit
AADG42_01640: 3-oxoacid CoA-transferase subunit

The pathway described above: Benzoate degradation - Ammonicoccus fulvus
KEGG pathway afuv00362
Class: Metabolism > Xenobiotics biodegradation and metabolism
